Organism: Neisseria shayeganii 871. Proteins placed by automatic annotation (unreviewed entries).

Sub-pathway: L-threonine from L-aspartate
Step 1 of 5: aspartate kinase (EC 2.7.2.4). Genes: HMPREF9371_0500 (G4CFW1)
  L-aspartate + ATP = 4-phospho-L-aspartate + ADP [RHEA:23776]
Step 2 of 5: aspartate-semialdehyde dehydrogenase (EC 1.2.1.11). Genes: asd (HMPREF9371_1163, G4CHS4)
  L-aspartate 4-semialdehyde + phosphate + NADP(+) = 4-phospho-L-aspartate + NADPH + H(+) [RHEA:24284]
Step 4 of 5: homoserine kinase (EC 2.7.1.39). Genes: thrB (HMPREF9371_1844, G4CJQ4)
  L-homoserine + ATP = O-phospho-L-homoserine + ADP + H(+) [RHEA:13985]

Not placed at a step:
Other members. Genes: thrA (HMPREF9371_0301, G4CFB2)

Pathway: L-threonine biosynthesis (amino-acid biosynthesis) in Neisseria shayeganii 871.
